# Riboflavin metabolism - Thermococcus sp. 2319x1
KEGG pathway thv00740
Organism: Thermococcus sp. 2319x1 (Prokaryotes > Archaea > Methanobacteriota > Thermococcus)
The steps and any description are KEGG's general ones. This genome's genes are matched to them by orthology.
Class: Metabolism > Metabolism of cofactors and vitamins

[Riboflavin biosynthesis, plants and bacteria, GTP => riboflavin/FMN/FAD (module M00125, partly present)]
1. GTP => 2,5-Diamino-6-(5-phospho-D-ribosylamino)pyrimidin-4(3H)-one. GTP + 4 H2O <=> Formate + 2,5-Diamino-6-(5-phospho-D-ribosylamino)pyrimidin-4(3H)-one + 2 Orthophosphate (R00425, EC 3.5.4.25). Catalysed by 3,4-dihydroxy 2-butanone 4-phosphate synthase / GTP cyclohydrolase II: ADU37_CDS22340.
2. 2,5-Diamino-6-(5-phospho-D-ribosylamino)pyrimidin-4(3H)-one => 5-Amino-6-(5'-phosphoribosylamino)uracil. 2,5-Diamino-6-(5-phospho-D-ribosylamino)pyrimidin-4(3H)-one + H2O <=> 5-Amino-6-(5'-phosphoribosylamino)uracil + Ammonia (R03459, EC 3.5.4.26). Catalysed by diaminohydroxyphosphoribosylaminopyrimidine deaminase / 5-amino-6-(5-phosphoribosylamino)uracil reductase: ADU37_CDS22360.
3. 5-Amino-6-(5'-phosphoribosylamino)uracil => 5-Amino-6-(5'-phospho-D-ribitylamino)uracil. 5-Amino-6-(5'-phospho-D-ribitylamino)uracil + NADP+ <=> 5-Amino-6-(5'-phosphoribosylamino)uracil + NADPH + H+ (R03458, EC 1.1.1.193). Catalysed by diaminohydroxyphosphoribosylaminopyrimidine deaminase / 5-amino-6-(5-phosphoribosylamino)uracil reductase: ADU37_CDS22360.
4. 5-Amino-6-(5'-phospho-D-ribitylamino)uracil => 5-Amino-6-(1-D-ribitylamino)uracil. Reaction R07280. No gene is listed for this step.
5. New starting compound: D-Ribulose 5-phosphate => L-3,4-Dihydroxybutan-2-one 4-phosphate. D-Ribulose 5-phosphate <=> L-3,4-Dihydroxybutan-2-one 4-phosphate + Formate (R07281, EC 4.1.99.12). Catalysed by 3,4-dihydroxy 2-butanone 4-phosphate synthase / GTP cyclohydrolase II: ADU37_CDS22340.
6. 5-Amino-6-(1-D-ribitylamino)uracil + L-3,4-Dihydroxybutan-2-one 4-phosphate => 6,7-Dimethyl-8-(D-ribityl)lumazine. 5-Amino-6-(1-D-ribitylamino)uracil + L-3,4-Dihydroxybutan-2-one 4-phosphate <=> 6,7-Dimethyl-8-(D-ribityl)lumazine + 2 H2O + Orthophosphate (R04457, EC 2.5.1.78). Catalysed by 6,7-dimethyl-8-ribityllumazine synthase: ADU37_CDS22330.
7. 6,7-Dimethyl-8-(D-ribityl)lumazine => Riboflavin. 2 6,7-Dimethyl-8-(D-ribityl)lumazine <=> Riboflavin + 5-Amino-6-(1-D-ribitylamino)uracil (R00066, EC 2.5.1.9). Catalysed by riboflavin synthase: ADU37_CDS22350.
8. Riboflavin => FMN. Reaction R00549. No gene is listed for this step.
9. FMN => FAD. ATP + FMN <=> Diphosphate + FAD (R00161, EC 2.7.7.2). Catalysed by FAD synthetase: ADU37_CDS13870.

[Further reactions]
Riboflavin => FMN. CTP + Riboflavin <=> CDP + FMN (R08574, EC 2.7.1.161). Catalysed by riboflavin kinase, archaea type: ADU37_CDS08700.
Dimethylallyl phosphate + Reduced FMN => Prenylated FMNH2. Dimethylallyl phosphate + Reduced FMN <=> Prenylated FMNH2 + Orthophosphate (R11225, EC 2.5.1.129). Catalysed by flavin prenyltransferase: ADU37_CDS04450.
Prenol => Dimethylallyl phosphate. Prenol + ATP <=> Dimethylallyl phosphate + ADP (R12897, EC 2.7.1.-). Catalysed by hydroxyethylthiazole kinase: ADU37_CDS03970.

[Compounds on the reference map, across all species]
FAD; GTP; FMN; D-Ribulose 5-phosphate; Dimethylallyl diphosphate; Riboflavin; Ribitol; Reduced riboflavin; 5-Amino-6-(5'-phosphoribosylamino)uracil; 2,5-Diamino-6-(5-phospho-D-ribosylamino)pyrimidin-4(3H)-one; FADH2; Prenol; Lumichrome; Reduced FMN; Dimethylbenzimidazole; 6,7-Dimethyl-8-(D-ribityl)lumazine; 5-Amino-6-(5'-phospho-D-ribitylamino)uracil; 5-Amino-6-(1-D-ribitylamino)uracil; 7-Hydroxy-6-methyl-8-ribityllumazine; L-3,4-Dihydroxybutan-2-one 4-phosphate; 2-Amino-5-formylamino-6-(5-phospho-D-ribosylamino)pyrimidin-4(3H)-one; 2,5-Diamino-6-(5-phospho-D-ribitylamino)pyrimidin-4(3H)-one; Dimethylallyl phosphate; Prenylated FMNH2

[Related pathways]
Pentose phosphate pathway; Purine metabolism; Porphyrin metabolism; Terpenoid backbone biosynthesis
